A KEGG organism pathway
Organism: Streptomyces albus (Prokaryotes > Bacteria > Actinomycetota > Streptomyces)
Genes are placed on KEGG's reference pathway by orthology. The organism may not use every step.

Reaction sequence 1 (genes listed for only part of it)
1) Acetyl-CoA <=> Malonyl-CoA. ATP + Acetyl-CoA + HCO3- <=> ADP + Orthophosphate + Malonyl-CoA (R00742, EC 6.4.1.2). Catalysed by acetyl-CoA/propionyl-CoA/long-chain acyl-CoA carboxylase, biotin carboxylase, biotin carboxyl carrier protein: SLNWT_4844.
2) Malonyl-CoA => Malonyl-[acyl-carrier protein]. Malonyl-CoA + Acyl-carrier protein <=> CoA + Malonyl-[acyl-carrier protein] (R01626, EC 2.3.1.39). Catalysed by [acyl-carrier-protein] S-malonyltransferase: SLNWT_5444.
3) From the substrate of step 1: Acetyl-CoA => Acetyl-[acyl-carrier protein]. Reaction R01624. No gene is listed for this step.
4) Acetyl-[acyl-carrier protein] + Malonyl-[acyl-carrier protein] => Acetoacetyl-[acp]. Acetyl-[acyl-carrier protein] + Malonyl-[acyl-carrier protein] <=> Acetoacetyl-[acp] + CO2 + Acyl-carrier protein (R04355, EC 2.3.1.179). Catalysed by 3-oxoacyl-[acyl-carrier-protein] synthase II: SLNWT_0911, SLNWT_3328, SLNWT_4684, SLNWT_4916, SLNWT_5441, SLNWT_5677, SLNWT_5679, SLNWT_6967.
  Alternative to steps 3-4: Acetyl-CoA + Malonyl-[acyl-carrier protein] => Acetoacetyl-[acp]. Acetyl-CoA + Malonyl-[acyl-carrier protein] <=> Acetoacetyl-[acp] + CoA + CO2 (R10707, EC 2.3.1.180). Catalysed by 3-oxoacyl-[acyl-carrier-protein] synthase III: SLNWT_0424, SLNWT_2774, SLNWT_4678, SLNWT_4682, SLNWT_5443, SLNWT_5584, SLNWT_6997.

Further reactions
  Acetoacetyl-[acp] <=> (3R)-3-Hydroxybutanoyl-[acyl-carrier protein]. (3R)-3-Hydroxybutanoyl-[acyl-carrier protein] + NADP+ <=> Acetoacetyl-[acp] + NADPH + H+ (R04533, EC 1.1.1.100). Catalysed by 3-oxoacyl-[acyl-carrier protein] reductase: SLNWT_0061, SLNWT_0570, SLNWT_0860, SLNWT_0927, SLNWT_2730, SLNWT_3289, SLNWT_3326, SLNWT_3524, SLNWT_4918, SLNWT_4946, SLNWT_5012, SLNWT_6041, SLNWT_6062, SLNWT_6586, SLNWT_6937, SLNWT_7096.
  Butyryl-[acp] + Malonyl-[acyl-carrier protein] => 3-Oxohexanoyl-[acp]. Butyryl-[acp] + Malonyl-[acyl-carrier protein] <=> 3-Oxohexanoyl-[acp] + CO2 + Acyl-carrier protein (R04952, EC 2.3.1.179). Catalysed by 3-oxoacyl-[acyl-carrier-protein] synthase II: SLNWT_0911, SLNWT_3328, SLNWT_4684, SLNWT_4916, SLNWT_5441, SLNWT_5677, SLNWT_5679, SLNWT_6967.
  3-Oxohexanoyl-[acp] <=> (3R)-3-Hydroxyhexanoyl-[acyl-carrier protein]. (3R)-3-Hydroxyhexanoyl-[acyl-carrier protein] + NADP+ <=> 3-Oxohexanoyl-[acp] + NADPH + H+ (R04953, EC 1.1.1.100). Catalysed by 3-oxoacyl-[acyl-carrier protein] reductase: SLNWT_0061, SLNWT_0570, SLNWT_0860, SLNWT_0927, SLNWT_2730, SLNWT_3289, SLNWT_3326, SLNWT_3524, SLNWT_4918, SLNWT_4946, SLNWT_5012, SLNWT_6041, SLNWT_6062, SLNWT_6586, SLNWT_6937, SLNWT_7096.
  Hexanoyl-[acp] + Malonyl-[acyl-carrier protein] => 3-Oxooctanoyl-[acp]. Hexanoyl-[acp] + Malonyl-[acyl-carrier protein] <=> 3-Oxooctanoyl-[acp] + CO2 + Acyl-carrier protein (R04957, EC 2.3.1.179). Catalysed by 3-oxoacyl-[acyl-carrier-protein] synthase II: SLNWT_0911, SLNWT_3328, SLNWT_4684, SLNWT_4916, SLNWT_5441, SLNWT_5677, SLNWT_5679, SLNWT_6967.
  3-Oxooctanoyl-[acp] <=> (3R)-3-Hydroxyoctanoyl-[acyl-carrier protein]. (3R)-3-Hydroxyoctanoyl-[acyl-carrier protein] + NADP+ <=> 3-Oxooctanoyl-[acp] + NADPH + H+ (R04536, EC 1.1.1.100). Catalysed by 3-oxoacyl-[acyl-carrier protein] reductase: SLNWT_0061, SLNWT_0570, SLNWT_0860, SLNWT_0927, SLNWT_2730, SLNWT_3289, SLNWT_3326, SLNWT_3524, SLNWT_4918, SLNWT_4946, SLNWT_5012, SLNWT_6041, SLNWT_6062, SLNWT_6586, SLNWT_6937, SLNWT_7096.
  Octanoyl-[acp] + Malonyl-[acyl-carrier protein] => 3-Oxodecanoyl-[acp]. Octanoyl-[acp] + Malonyl-[acyl-carrier protein] <=> 3-Oxodecanoyl-[acp] + CO2 + Acyl-carrier protein (R04960, EC 2.3.1.179). Catalysed by 3-oxoacyl-[acyl-carrier-protein] synthase II: SLNWT_0911, SLNWT_3328, SLNWT_4684, SLNWT_4916, SLNWT_5441, SLNWT_5677, SLNWT_5679, SLNWT_6967.
  3-Oxodecanoyl-[acp] <=> (3R)-3-Hydroxydecanoyl-[acyl-carrier protein]. (3R)-3-Hydroxydecanoyl-[acyl-carrier protein] + NADP+ <=> 3-Oxodecanoyl-[acp] + NADPH (R04534, EC 1.1.1.100). Catalysed by 3-oxoacyl-[acyl-carrier protein] reductase: SLNWT_0061, SLNWT_0570, SLNWT_0860, SLNWT_0927, SLNWT_2730, SLNWT_3289, SLNWT_3326, SLNWT_3524, SLNWT_4918, SLNWT_4946, SLNWT_5012, SLNWT_6041, SLNWT_6062, SLNWT_6586, SLNWT_6937, SLNWT_7096.
  Decanoyl-[acp] + Malonyl-[acyl-carrier protein] => 3-Oxododecanoyl-[acp]. Decanoyl-[acp] + Malonyl-[acyl-carrier protein] <=> 3-Oxododecanoyl-[acp] + CO2 + Acyl-carrier protein (R04963, EC 2.3.1.179). Catalysed by 3-oxoacyl-[acyl-carrier-protein] synthase II: SLNWT_0911, SLNWT_3328, SLNWT_4684, SLNWT_4916, SLNWT_5441, SLNWT_5677, SLNWT_5679, SLNWT_6967.
  3-Oxododecanoyl-[acp] <=> (3R)-3-Hydroxydodecanoyl-[acyl-carrier protein]. (3R)-3-Hydroxydodecanoyl-[acyl-carrier protein] + NADP+ <=> 3-Oxododecanoyl-[acp] + NADPH + H+ (R04964, EC 1.1.1.100). Catalysed by 3-oxoacyl-[acyl-carrier protein] reductase: SLNWT_0061, SLNWT_0570, SLNWT_0860, SLNWT_0927, SLNWT_2730, SLNWT_3289, SLNWT_3326, SLNWT_3524, SLNWT_4918, SLNWT_4946, SLNWT_5012, SLNWT_6041, SLNWT_6062, SLNWT_6586, SLNWT_6937, SLNWT_7096.
  Dodecanoyl-[acyl-carrier protein] + Malonyl-[acyl-carrier protein] => 3-Oxotetradecanoyl-[acp]. Dodecanoyl-[acyl-carrier protein] + Malonyl-[acyl-carrier protein] <=> 3-Oxotetradecanoyl-[acp] + CO2 + Acyl-carrier protein (R04726, EC 2.3.1.179). Catalysed by 3-oxoacyl-[acyl-carrier-protein] synthase II: SLNWT_0911, SLNWT_3328, SLNWT_4684, SLNWT_4916, SLNWT_5441, SLNWT_5677, SLNWT_5679, SLNWT_6967.
  3-Oxotetradecanoyl-[acp] <=> (3R)-3-Hydroxytetradecanoyl-[acyl-carrier protein]. (3R)-3-Hydroxytetradecanoyl-[acyl-carrier protein] + NADP+ <=> 3-Oxotetradecanoyl-[acp] + NADPH + H+ (R04566, EC 1.1.1.100). Catalysed by 3-oxoacyl-[acyl-carrier protein] reductase: SLNWT_0061, SLNWT_0570, SLNWT_0860, SLNWT_0927, SLNWT_2730, SLNWT_3289, SLNWT_3326, SLNWT_3524, SLNWT_4918, SLNWT_4946, SLNWT_5012, SLNWT_6041, SLNWT_6062, SLNWT_6586, SLNWT_6937, SLNWT_7096.
  Tetradecanoyl-[acp] + Malonyl-[acyl-carrier protein] => 3-Oxohexadecanoyl-[acp]. Tetradecanoyl-[acp] + Malonyl-[acyl-carrier protein] <=> 3-Oxohexadecanoyl-[acp] + CO2 + Acyl-carrier protein (R04968, EC 2.3.1.179). Catalysed by 3-oxoacyl-[acyl-carrier-protein] synthase II: SLNWT_0911, SLNWT_3328, SLNWT_4684, SLNWT_4916, SLNWT_5441, SLNWT_5677, SLNWT_5679, SLNWT_6967.
  3-Oxohexadecanoyl-[acp] <=> (3R)-3-Hydroxypalmitoyl-[acyl-carrier protein]. (3R)-3-Hydroxypalmitoyl-[acyl-carrier protein] + NADP+ <=> 3-Oxohexadecanoyl-[acp] + NADPH + H+ (R04543, EC 1.1.1.100). Catalysed by 3-oxoacyl-[acyl-carrier protein] reductase: SLNWT_0061, SLNWT_0570, SLNWT_0860, SLNWT_0927, SLNWT_2730, SLNWT_3289, SLNWT_3326, SLNWT_3524, SLNWT_4918, SLNWT_4946, SLNWT_5012, SLNWT_6041, SLNWT_6062, SLNWT_6586, SLNWT_6937, SLNWT_7096.
  Hexadecanoic acid => Palmitoyl-CoA. ATP + Hexadecanoic acid + CoA <=> AMP + Palmitoyl-CoA + Diphosphate (R01280, EC 6.2.1.3). Catalysed by long-chain-fatty-acid---CoA ligase: SLNWT_0430, SLNWT_0598, SLNWT_2729, SLNWT_5058, SLNWT_5316, SLNWT_5749, SLNWT_6199.
  Acyl-[acyl-carrier protein] + Malonyl-[acyl-carrier protein] => 3-Oxoacyl-[acyl-carrier protein]. Acyl-[acyl-carrier protein] + Malonyl-[acyl-carrier protein] <=> 3-Oxoacyl-[acyl-carrier protein] + CO2 + Acyl-carrier protein (R02768, EC 2.3.1.179). Catalysed by 3-oxoacyl-[acyl-carrier-protein] synthase II: SLNWT_0911, SLNWT_3328, SLNWT_4684, SLNWT_4916, SLNWT_5441, SLNWT_5677, SLNWT_5679, SLNWT_6967.
  3-Oxoacyl-[acyl-carrier protein] <=> (3R)-3-Hydroxyacyl-[acyl-carrier protein]. (3R)-3-Hydroxyacyl-[acyl-carrier protein] + NADP+ <=> 3-Oxoacyl-[acyl-carrier protein] + NADPH + H+ (R02767, EC 1.1.1.100). Catalysed by 3-oxoacyl-[acyl-carrier protein] reductase: SLNWT_0061, SLNWT_0570, SLNWT_0860, SLNWT_0927, SLNWT_2730, SLNWT_3289, SLNWT_3326, SLNWT_3524, SLNWT_4918, SLNWT_4946, SLNWT_5012, SLNWT_6041, SLNWT_6062, SLNWT_6586, SLNWT_6937, SLNWT_7096.
  Hexadecanoyl-[acp] + Malonyl-[acyl-carrier protein] => 3-Oxostearoyl-[acp]. Hexadecanoyl-[acp] + Malonyl-[acyl-carrier protein] <=> 3-Oxostearoyl-[acp] + Acyl-carrier protein + CO2 (R07762, EC 2.3.1.179). Catalysed by 3-oxoacyl-[acyl-carrier-protein] synthase II: SLNWT_0911, SLNWT_3328, SLNWT_4684, SLNWT_4916, SLNWT_5441, SLNWT_5677, SLNWT_5679, SLNWT_6967.
  3-Oxostearoyl-[acp] <=> (3R)-3-Hydroxyoctadecanoyl-[acyl-carrier protein]. 3-Oxostearoyl-[acp] + NADPH + H+ <=> (3R)-3-Hydroxyoctadecanoyl-[acyl-carrier protein] + NADP+ (R07763, EC 1.1.1.100). Catalysed by 3-oxoacyl-[acyl-carrier protein] reductase: SLNWT_0061, SLNWT_0570, SLNWT_0860, SLNWT_0927, SLNWT_2730, SLNWT_3289, SLNWT_3326, SLNWT_3524, SLNWT_4918, SLNWT_4946, SLNWT_5012, SLNWT_6041, SLNWT_6062, SLNWT_6586, SLNWT_6937, SLNWT_7096.
  Octadecanoyl-[acyl-carrier protein] => Oleoyl-[acyl-carrier protein]. Octadecanoyl-[acyl-carrier protein] + 2 Reduced ferredoxin + Oxygen + 2 H+ <=> Oleoyl-[acyl-carrier protein] + 2 Oxidized ferredoxin + 2 H2O (R03370, EC 1.14.19.2). Catalysed by acyl-[acyl-carrier protein] desaturase: SLNWT_0409.
  Hexadecanoyl-[acp] => Hexadecenoyl-[acyl-carrier protein]. Hexadecanoyl-[acp] + 2 Reduced ferredoxin + Oxygen + 2 H+ <=> Hexadecenoyl-[acyl-carrier protein] + 2 Oxidized ferredoxin + 2 H2O (R08161, EC 1.14.19.2). Catalysed by acyl-[acyl-carrier protein] desaturase: SLNWT_0409.
  Long-chain fatty acid => Long-chain acyl-CoA. ATP + Long-chain fatty acid + CoA <=> AMP + Diphosphate + Long-chain acyl-CoA (R00390, EC 6.2.1.3). Catalysed by long-chain-fatty-acid---CoA ligase: SLNWT_0430, SLNWT_0598, SLNWT_2729, SLNWT_5058, SLNWT_5316, SLNWT_5749, SLNWT_6199.

Other genes on the map
  SLNWT_3327: thioesterase [K02078]
  SLNWT_3369: putative acyl carrier protein [K02078]
  SLNWT_4393: hypothetical protein [K02078]
  SLNWT_4917: ACP protein [K02078]
  SLNWT_5089: hypothetical protein [K02078]
  SLNWT_5442: acyl carrier protein [K02078]
  SLNWT_5588: Phosphopantetheine-binding [K02078]
  SLNWT_5676: hypothetical protein [K02078]
  SLNWT_6966: hypothetical protein [K02078]
  SLNWT_6998: hypothetical protein [K02078]

Name of this pathway: Fatty acid biosynthesis - Streptomyces albus
KEGG pathway sals00061
Class: Metabolism > Lipid metabolism

Modules complete in this genome
  beta-Oxidation, acyl-CoA synthesis (M00086)
